Pathway: Toluene degradation - Dactylosporangium aurantiacum
KEGG pathway daur00623
Organism: Dactylosporangium aurantiacum (Prokaryotes > Bacteria > Actinomycetota > Dactylosporangium)
The steps and any description are KEGG's general ones. This genome's genes are matched to them by orthology.
Class: Metabolism > Xenobiotics biodegradation and metabolism

## Reactions
- 3-Chloro-2-methyldienelactone => 3-Chloro-2-methylmaleylacetate. 3-Chloro-2-methyldienelactone + H2O <=> 3-Chloro-2-methylmaleylacetate (R09220, EC 3.1.1.45). Catalysed by carboxymethylenebutenolidase: Daura_13735, Daura_17715, Daura_41745.
- 2-Chloro-5-methyl-cis-dienelactone => 2-Chloro-5-methylmaleylacetate. 2-Chloro-5-methyl-cis-dienelactone + H2O <=> 2-Chloro-5-methylmaleylacetate (R09222, EC 3.1.1.45). Catalysed by carboxymethylenebutenolidase: Daura_13735, Daura_17715, Daura_41745.
